Organism: Anacardium occidentale
Source: CashewCyc enzyme list, placed on PMN pathways by enzyme name (computationally predicted pathway/genome database)

Reactions in order:
1. 2 acetyl-CoA <=> acetoacetyl-CoA + coenzyme A (EC 2.3.1.16, 2.3.1.9)
   enzyme: acetyl-CoA acetyltransferase, encoded by Anaoc.0007s1682, Anaoc.0002s0993, Anaoc.0006s0932
2. acetoacetyl-CoA + H2O + acetyl-CoA => H+ + coenzyme A + (S)-3-hydroxy-3-methylglutaryl-CoA (EC 2.3.3.10)
   enzyme: hydroxymethyl glutaryl-CoA synthase, encoded by Anaoc.1223s0001, Anaoc.0004s0676, Anaoc.0015s0482, Anaoc.0015s0483
3. 2 H+ + 2 NADPH + (S)-3-hydroxy-3-methylglutaryl-CoA <=> 2 NADP+ + coenzyme A + (R)-mevalonate (EC 1.1.1.34)
   enzyme: hydroxymethylglutaryl-CoA reductase, encoded by Anaoc.0009s0216, Anaoc.0017s0014, Anaoc.0012s0941, Anaoc.0011s0261, Anaoc.0010s1361
4. (R)-mevalonate + ATP <=> H+ + (R)-5-phosphomevalonate + ADP (EC 2.7.1.36)
   enzyme: mevalonate kinase, encoded by Anaoc.0008s1017, Anaoc.0005s2044, Anaoc.0005s1989
5. (R)-5-phosphomevalonate + ATP <=> (R)-mevalonate diphosphate + ADP (EC 2.7.4.2)
   enzyme: phosphomevalonate kinase, encoded by Anaoc.0014s1086, Anaoc.0121s0008
6. (R)-mevalonate diphosphate + ATP => phosphate + CO2 + 3-methylbut-3-en-1-yl diphosphate + ADP (EC 4.1.1.33)
   enzyme: diphosphomevalonate decarboxylase, encoded by Anaoc.0016s0721, Anaoc.0016s1516
7. 3-methylbut-3-en-1-yl diphosphate <=> prenyl diphosphate (EC 5.3.3.2)
   enzyme: isopentenyl-diphosphate Delta-isomerase, encoded by Anaoc.0007s0949, Anaoc.1254s0003, Anaoc.0695s0005, Anaoc.0008s1218, Anaoc.0005s0186

Genes (24): Anaoc.0007s1682, Anaoc.0002s0993, Anaoc.0006s0932, Anaoc.1223s0001, Anaoc.0004s0676, Anaoc.0015s0482, Anaoc.0015s0483, Anaoc.0009s0216, Anaoc.0017s0014, Anaoc.0012s0941, Anaoc.0011s0261, Anaoc.0010s1361, Anaoc.0008s1017, Anaoc.0005s2044, Anaoc.0005s1989, Anaoc.0014s1086, Anaoc.0121s0008, Anaoc.0016s0721, Anaoc.0016s1516, Anaoc.0007s0949, Anaoc.1254s0003, Anaoc.0695s0005, Anaoc.0008s1218, Anaoc.0005s0186

Pathway name: mevalonate pathway I

Identifier: PWY-922
Synonyms: isoprenoid pathway; MVA pathway; isopentenyl diphosphate biosynthesis; dimethylallyl diphosphate biosynthesis
Pathway class: Mevalonate Pathways
Part of: superpathway of geranylgeranyldiphosphate biosynthesis I (via mevalonate)
Linked pathways: 3-methylbut-3-en-1-yl diphosphate -> geranyl diphosphate biosynthesis; acetyl-CoA -> pyruvate decarboxylation to acetyl CoA; prenyl diphosphate -> trans, trans-farnesyl diphosphate biosynthesis; (2E,6E)-farnesyl diphosphate -> superpathway of ergosterol biosynthesis I
Evidence in the reference record: computational

Summary (from the reference record of this pathway):
General Information: The biosynthesis of 3-methylbut-3-en-1-yl diphosphate (IPP) occurs via two distinct routes: the mevalonate pathway I (MVA pathway, this pathway) and the methylerythritol phosphate pathway I (MEP pathway). In the former, IPP is synthesized from the condensation of three acetyl-CoA molecules; General background: The biosynthesis of isopentenyl pyrophosphate (IPP) occurs via two distinct routes: the mevalonate pathway (MVA pathway, this pathway) and the methylerythritol phosphate pathway I (MEP pathway) [PMID 10584331]. In the former, IPP is synthesized from the condensation of three acetyl-CoA molecules; in contrast the MEP pathway occurs via the condensation of pyruvate and D-glyceraldehyde 3-phosphate. For many years, the MVA pathway was considered to be the sole source of IPP in all living organisms, however, several inconsistencies led to the discovery of the MEP pathway in bacteria and plants. In the latter the MVA pathway is located in the cytosol whilst the MEP pathway is found in plastids [PMID 12735695]. In eukaryotic cells, the mevalonate pathway leads to phytosterol biosynthesis (plants), superpathway of ergosterol biosynthesis I and dolichols via the formation of farnesyl diphosphate (FPP). IPP from this pathway is also used to synthesize cytosolic geranylgeranyl diphosphate (GGPP) which is used (along with FPP) for the prenylation of proteins. In plants, the mevalonate pathway is also a source of isoprene units for the biosynthesis of a variety of terpenoids (cytokinins, brassinosteroids, sesquiterpenes, polyprenoids). However, the MVA pathway appears not to function independently from the MEP pathway but rather interacts through metabolic cross-talk [PMID 12736259]. About the pathway: This pathway described as mevalonat pathway displays the enzymatic steps that lead to mevalonate and the further conversion towards dimethylallyl pyrophosphate (DMPP) one of the crucial intermediates that give rise to several terpenoid and plant hormone pathways. Most of the enzymes characterized in Arabidopsis thaliana from this pathway have been demonstrated to be fully functional, largely through functional complementation of bacterial and yeast mutant strains. The first enzyme of the pathway, i.e. acetoacetyl (AcAc)-CoA thiolase (AACT; EC 2.3.1.9) that catalyzes the condensation of two acetyl-CoA to form acetoacetyl-CoA has not yet been identified in Arabidopsis. The following enzyme hydroxymethylglutaryl-CoA synthase (HMGS) catalyzes the formation of the thermodynamically favourable aldol condensation of one molecule of AcAc-CoA with acetyl-CoA to form one molecule of S-HMG-CoA [PMID 8566777]. The proposal that the conversion from acetyl-CoA to hydroxymethylglutaryl-CoA comprising two enzymatic steps is carried out by a single enzyme [PMID 1685759] [PMID 8123686] was not confirmed as the yeast mutant deficient in acetoacetyl-CoA thiolase could not be functionally complemented. The isolation and characterization of hydroxymethylglutaryl-CoA synthase from Brassica juncea indicates that those conversions are conducted by two independent proteins [PMID 15233626]. The last enzymatic step to form mevalonate is accomplished by hydroxymethylglutaryl-CoA (HMG-CoA) reductase, which are encoded in Arabidopsis by two genes HMG1 and HMG2 from which HMG1 forms two isoforms, HMGR1S and HMGR1L [PMID 10333388]. The enzyme is located within the Endoplasmatic Reticulum (ER) but has also been found within new and so far unidentified vesicular structures in the cytoplasm and within the vacuole of differentiated cotyledon cells [PMID 15618432]. The remaining steps towards DMPP comprise two phosphorylation steps to convert mevalonate to mevalonate-5-diphosphate [PMID 7958957] [PMID 10794536]. Following the ATP-dependent decarboxylation of mevalonate-5-diphosphate to generate isopentenyl-pyrophosphate (IPP) [PMID 10344201] the final enzyme of the pathway, isopentenyl-diphosphate delta-isomerase encoded by two genes (IPP1, IPP2) forms dimethylallyl pyrophosphate (DMPP) [PMID 9484444].
